Gluconeogenesis in Kytococcus aerolatus

Class: Carbohydrate biosynthesis. Proteins placed by automatic annotation (unreviewed entries).

Member: fructose-bisphosphatase (EC 3.1.3.11). Genes: SAMN05445756_0731 (A0A212T9B1)
  beta-D-fructose 1,6-bisphosphate + H2O = beta-D-fructose 6-phosphate + phosphate [RHEA:11064]
Member: triose-phosphate isomerase (EC 5.3.1.1). Genes: tpiA (SAMN05445756_0076, A0A212T0E5)
  D-glyceraldehyde 3-phosphate = dihydroxyacetone phosphate [RHEA:18585]
